Glycine, serine and threonine metabolism in Zymoseptoria brevis
Subsystem of Zymoseptoria_brevis_gca_000966595.ASM96659v1-M-810.5470989024957 (icakin/zt-temperature-prothioconazole), a genome-scale metabolic model of Zymoseptoria brevis. It holds 24 reactions and 23 genes.
The model file names no subsystems; reactions are grouped by the subsystem or pathway that their identifiers have in BiGG, VMH, KEGG or MetaCyc, so a group may be only a fragment of its pathway.

1. D-Glycerate:NAD+ 2-oxidoreductase (1.1.1.29) (UF00116_C)
   D-glycerate + NAD(1-) <-> H+ + 3-hydroxypyruvate + NADH(2-)  (cytosol)
   Genes: KJX97661

2. L-Serine:pyruvate aminotransferase (2.6.1.51) (UF01226_C)
   pyruvate + L-serine zwitterion <-> L-alanine zwitterion + 3-hydroxypyruvate  (cytosol)
   Genes: KJX99849

3. choline dehydrogenase (1.1.1.1) (UF00019_C)
   choline + NAD(1-) <-> betaine aldehyde + H+ + NADH(2-)  (cytosol)
   Genes: KJX93596 or KJX94940

4. choline dehydrogenase (1.1.1.1) (UF00020_C)
   betaine aldehyde + H+ + NADPH(4-) -> choline + NADP(3-)  (cytosol)
   Genes: KJX93596 or KJX94940

5. p-cumic alcohol:NAD+ oxidoreductase (1.2.1.8) (UF00534_C)
   betaine aldehyde + water + NAD(1-) -> glycine betaine + 2 H+ + NADH(2-)  (cytosol)
   Genes: KJY00690

6. 3-Phospho-D-glycerate:NAD+ 2-oxidoreductase (1.1.1.95) (UF00282_C)
   3-phosphonato-D-glycerate(3-) + NAD(1-) -> 3-phosphonatooxypyruvate(3-) + H+ + NADH(2-)  (cytosol)
   Genes: KJX95336

7. 3-Phosphoserine:2-oxoglutarate aminotransferase (2.6.1.52) (UF01227_C)
   3-phosphonatooxypyruvate(3-) + L-glutamate -> 2-oxoglutarate + O-phosphonato-L-serine  (cytosol)
   Genes: KJX99086

8. O-phospho-L-serine phosphohydrolase (3.1.3.3) (UF01633_C)
   water + O-phosphonato-L-serine -> hydrogenphosphate + L-serine zwitterion  (cytosol)
   Genes: KJX95275

9. L-Serine:glyoxylate aminotransferase (2.6.1.45) (UF01223_C)
   glyoxylate + L-serine zwitterion -> glycine zwitterion + 3-hydroxypyruvate  (cytosol)
   Genes: KJX99849

10. CDP-diacylglycerol:L-serine 3-phosphatidyltransferase (2.7.8.8) (UF01494_C)
   CDP-diacylglycerol(2-) + L-serine zwitterion -> CMP(2-) + H+ + 3-sn-phosphatidyl-L-serine(1-)  (cytosol)
   Genes: KJY00304

11. L-serine hydro-lyase [adding 1-C-(indol-3-yl)glycerol 3-phosphate  L-tryptophan and glyceraldehyde-3-phosphate-forming] (4.2.1.20) (UF02090_C)
   (1S,2R)-1-C-(indol-3-yl)glycerol 3-phosphate(2-) + L-serine zwitterion -> D-glyceraldehyde 3-phosphate(2-) + water + L-tryptophan zwitterion  (cytosol)
   Genes: KJX97559

12. L-serine hydro-lyase (adding homocysteine  L-cystathionine-forming) (4.2.1.22) (UF02091_C)
   L-homocysteine zwitterion + L-serine zwitterion -> L-cystathionine dizwitterion + water  (cytosol)
   Genes: KJY00227

13. L-cystathionine cysteine-lyase (deaminating 2-oxobutanoate-forming) (4.4.1.1) (UF02143_C)
   L-cystathionine dizwitterion + water -> 2-oxobutanoate + L-cysteine zwitterion + ammonium  (cytosol)
   Genes: KJX94743

14. 5.10-Methylenetetrahydrofolate:glycine hydroxymethyltransferase (2.1.2.1) (UF00849_M)
   L-serine zwitterion + (6S)-5,6,7,8-tetrahydrofolate <-> glycine zwitterion + water + (6R)-5,10-methylenetetrahydrofolate(2-)  (mitochondrion)
   Genes: KJX92729

15. glycine:lipoylprotein oxidoreductase (decarboxylating and acceptor-aminomethylating) (1.4.4.2) (UF00758_M)
   glycine zwitterion + (R)-lipoamide -> S-aminomethyldihydrolipoamide + carbon dioxide  (mitochondrion)
   Genes: KJX99274

16. S-aminomethyldihydrolipoylprotein:(6S)-tetrahydrofolate aminomethyltransferase (ammonia-forming) (2.1.2.10) (UF00851_M)
   S-aminomethyldihydrolipoamide + (6S)-5,6,7,8-tetrahydrofolate + H+ -> (R)-dihydrolipoamide + (6R)-5,10-methylenetetrahydrofolate(2-) + ammonium  (mitochondrion)
   Genes: KJX94138

17. succinyl-CoA:glycine C-succinyltransferase (decarboxylating) (2.3.1.37) (UF00992_M)
   glycine zwitterion + succinyl-CoA -> 5-amino-4-oxopentanoate + carbon dioxide + coenzyme A(4-)  (mitochondrion)
   Genes: KJY02355

18. ATP:L-aspartate 4-phosphotransferase (2.7.2.4) (UF01406_C)
   L-aspartate + ATP(4-) -> 4-phosphonato-L-aspartic acid(2-) + ADP(3-)  (cytosol)
   Genes: KJX97879

19. L-Aspartate-4-semialdehyde:NADP+ oxidoreductase (phosphorylating) (1.2.1.11) (UF00469_C)
   4-phosphonato-L-aspartic acid(2-) + H+ + NADPH(4-) -> L-aspartic acid 4-semialdehyde betaine + NADP(3-) + hydrogenphosphate  (cytosol)
   Genes: KJX99263

20. L-homoserine:NADP+ oxidoreductase (1.1.1.3) (UF00118_C)
   L-aspartic acid 4-semialdehyde betaine + H+ + NADPH(4-) -> L-homoserine zwitterion + NADP(3-)  (cytosol)
   Genes: KJX97055

21. ATP:L-homoserine O-phosphotransferase (2.7.1.39) (UF01336_C)
   ATP(4-) + L-homoserine zwitterion -> ADP(3-) + H+ + O-phosphonato-L-homoserine(2-)  (cytosol)
   Genes: KJX99507

22. O-phospho-L-homoserine phosphate-lyase (adding water L-threonine-forming) (4.2.3.1) (UF02122_C)
   water + O-phosphonato-L-homoserine(2-) -> hydrogenphosphate + L-threonine zwitterion  (cytosol)
   Genes: KJX95644

23. L-serine ammonia-lyase (4.3.1.17|4.3.1.19) (UF02130_M)
   L-serine zwitterion -> ammonium + pyruvate  (mitochondrion)
   Genes: KJY02054 or KJX94765

24. L-threonine ammonia-lyase (4.3.1.17|4.3.1.19) (UF02131_M)
   L-threonine zwitterion -> 2-oxobutanoate + ammonium  (mitochondrion)
   Genes: KJY02054 or KJX94765

Genes: KJX93596, KJX94940, KJX97661, KJX97055, KJX95336, KJX99263, KJY00690, KJX99274, KJX92729, KJX94138, KJY02355, KJX99849, KJX99086, KJX99507, KJX97879, KJY00304, KJX95275, KJX97559, KJY00227, KJX95644, KJY02054, KJX94765, KJX94743